Organism: Zostera marina
Source: MapMan bin assignment (PLAZA 5.0)

Genes assigned to this bin (1):
- Zosma03g33830

MapMan bin: Carbohydrate metabolism > plastidial glycolysis > phosphoglycerate mutase
Identifier: 3.12.6
Parent bin: Carbohydrate metabolism > plastidial glycolysis
